One subsystem of 2666100.4 (emmamglass/ProbioticsAndWomensHealth), a genome-scale metabolic model of Neisseria brasiliensis: 69 reactions and 76 genes.
The model file names no subsystems; reactions are grouped by the subsystem or pathway that their identifiers have in BiGG, VMH, KEGG or MetaCyc, so a group may be only a fragment of its pathway.
The model names genes by KEGG entries, such as sno:Snov_3279. These are probably homologs, not this organism's own genes.

- APS + PPi -> Sulfate + ATP in the cytosol. Sulfate Adenylyltransferase (EC 2.7.7.4), encoded by sno:Snov_3279 or nbl:GJV52_09725 or trb:HB776_07385 or taz:TREAZ_1731 or rpt:Rpal_0824 or mee:DA075_27050 or pmob:HG718_01310 or pgz:C2E15_16770 or nbl:GJV52_09655 or met:M446_5479.
- ATP + APS <-> 3-phosphoadenylylsulfate + ADP + H+ in the cytosol. Adenylylsulfate Kinase (EC 2.7.1.25), encoded by sno:Snov_3279 or trb:HB776_07385 or taz:TREAZ_1731 or rpt:Rpal_0824 or pmob:HG718_01310.
- L-Glutamine + PRPP + H2O -> 5-Phosphoribosylamine + PPi + L-Glutamate + H+ in the cytosol. Glutamine Ribosylpyrophosphate 5-Phosphate Amidotransferase (EC 2.4.2.14), encoded by fsm:CCS41_04055 or meye:TL18_04150 or nbl:GJV52_01525.
- ATP + Glycine + 5-Phosphoribosylamine -> ADP + Phosphate + H+ + GAR in the cytosol. Phosphoribosylglycinamide Synthetase (EC 6.3.4.13), encoded by nbl:GJV52_05290.
- 10-Formyltetrahydrofolate + GAR <-> H+ + Tetrahydrofolate + N-Formyl-GAR in the cytosol. Phosphoribosylglycinamide Formyltransferase (EC 2.1.2.2), encoded by nbl:GJV52_08795.
- 10-Formyltetrahydrofolate + AICAR <-> FAICAR + Tetrahydrofolate in the cytosol. 10-Formyltetrahydrofolate:5'-phosphoribosyl-5-amino-4- (EC 2.1.2.3), encoded by nbl:GJV52_02900.
- FAICAR -> H2O + IMP in the cytosol. IMP 1,2-hydrolase (decyclizing) (EC 2.1.2.3, 3.5.4.10), encoded by nbl:GJV52_02900.
- L-Aspartate + IMP + GTP -> GDP + Adenylosuccinate + Phosphate + 2 H+ in the cytosol. ADENYLOSUCCINATE-SYNTHASE-RXN (EC 6.3.4.4), encoded by nbl:GJV52_10035.
- Adenylosuccinate <-> AMP + Fumarate in the cytosol. 6-N-(1,2-dicarboxyethyl)AMP AMP-lyase (EC 4.3.2.2), encoded by bhm:D558_2621 or nbl:GJV52_05150.
- SAICAR <-> Fumarate + AICAR in the cytosol. 6-N-(1,2-Dicarboxyethyl)Amp Amp-Lyase (EC 4.3.2.2), encoded by bhm:D558_2621 or nbl:GJV52_05150.
- H2O + IMP <-> Inosine + Phosphate in the cytosol. 5'-AMP nucleotidase (EC 3.1.3.5, 3.1.3.99), encoded by nbl:GJV52_12030 or vpn:A21D_00711 or laz:A8A57_03100 or mdv:C5Q96_06450.
- H2O + NAD + IMP <-> NADH + H+ + XMP in the cytosol. IMP dehydrogenase (EC 1.1.1.205), encoded by nue:C5F50_11475 or nbl:GJV52_12230.
- ATP + NH3 + XMP -> PPi + AMP + 3 H+ + GMP in the cytosol. Gmp Synthetase (EC 6.3.4.1, 6.3.5.2), encoded by nbl:GJV52_00465 or lsz:JCM16776_0247.
- H2O + GMP <-> Guanosine + Phosphate in the cytosol. 5'-AMP nucleotidase (EC 3.1.3.5), encoded by nbl:GJV52_12030 or vpn:A21D_00711 or laz:A8A57_03100 or mdv:C5Q96_06450.
- ATP + H+ + GMP <-> ADP + GDP in the cytosol. Guanylate Kinase (EC 2.7.4.8), encoded by btg:BTB_502p06140 or nbl:GJV52_08945.
- H2O + ATP + L-Glutamine + XMP -> PPi + AMP + L-Glutamate + 3 H+ + GMP in the cytosol. GMP synthase (EC 6.3.5.2), encoded by nbl:GJV52_00465 or lsz:JCM16776_0247.
- H2O + XMP -> Xanthosine + Phosphate in the cytosol. Xanthosine 5'-Phosphate Phosphohydrolase (EC 3.1.3.5), encoded by nbl:GJV52_12030 or vpn:A21D_00711 or laz:A8A57_03100 or mdv:C5Q96_06450.
- H2O + ATP + L-Glutamine + N-Formyl-GAR -> ADP + Phosphate + L-Glutamate + H+ + 5'-Phosphoribosylformylglycinamidine in the cytosol. Phosphoribosylformylglycinamidine Synthase (EC 6.3.5.3), encoded by nbl:GJV52_09640.
- 5'-Phosphoribosylformylglycinamidine + ATP <-> ADP + Phosphate + H+ + AIR in the cytosol. Phosphoribosylformylglycinamidine Cyclo-Ligase (EC 6.3.3.1), encoded by nbl:GJV52_00310.
- AIR + ATP + H2CO3 -> 5-phosphoribosyl-5-carboxyaminoimidazole + ADP + Phosphate + 2 H+ in the cytosol. 5-Amino-1-(5-Phospho-D-Ribosyl)Imidazole:Carbon-Dioxide Ligase (Adp-Forming) (EC 6.3.4.18), encoded by nbl:GJV52_00170.
- Guanine + PRPP -> GMP + PPi + H+ in the cytosol. Diphosphate 5-Phospho-Alpha-D-Ribosyltransferase (EC 2.4.2.22, 2.4.2.7, 2.4.2.8), encoded by syf:Synpcc7942_2454 or nbl:GJV52_08950 or nbl:GJV52_07225 or smd:Smed_1386.
- 5-Amino-4-imidazolecarboxyamide + PRPP -> AICAR + PPi + H+ in the cytosol. 1-(5'-Phosphoribosyl)-5-Amino-4-Imidazolecarboxamide:Pyrophosphate Phosphoribosyltransferase (EC 2.4.2.7), encoded by syf:Synpcc7942_2454 or nbl:GJV52_08950.
- ATP -> cAMP + PPi + H+ in the cytosol. Adenylate Cyclase, Nucleus (EC 4.6.1.1), encoded by nbl:GJV52_05755 or arp:NIES39_E02730 or pser:ABRG53_0221 or lfs:HFV01_24045 or dfe:Dfer_0962 or metu:GNH96_15220 or lbo:LBWT_16550.
- GTP -> cGMP + PPi + H+ in the cytosol. Guanylate Cyclase, Nucleus (EC 4.6.1.1, 4.6.1.2), encoded by nbl:GJV52_05755 or arp:NIES39_E02730 or pser:ABRG53_0221 or lfs:HFV01_24045 or dfe:Dfer_0962 or metu:GNH96_15220 or lbo:LBWT_16550.
- XTP + H2O -> XMP + PPi + 2 H+ in the cytosol. XTP pyrophosphohydrolase (EC 3.6.1.-, 3.6.1.19, 3.6.1.66), encoded by nbl:GJV52_00645 or gct:GC56T3_0826 or pbq:C3V37_07720.
- H2O + GTP -> PPi + 2 H+ + GMP in the cytosol. GTP diphosphohydrolase (diphosphate-forming) (EC 3.6.1.19, 3.6.1.8), encoded by nbl:GJV52_00645 or gct:GC56T3_0826 or pbq:C3V37_07720.
- H2O + ATP -> ADP + Phosphate + H+ in the cytosol. 3.6.4.9-RXN (EC 3.6.1.15, 3.6.1.3, 3.6.1.5), encoded by nhl:Nhal_1696 or prf:PeribacterA2_0184 or gps:C427_1952 or nbl:GJV52_10440 or cad:Curi_c01370 or nbl:GJV52_09715.
- ATP + APS -> AppppA + Sulfate + H+ in the cytosol. APS:ATP adenylyltransferase (EC 2.7.7.53), encoded by pfi:PFC_04760.
- H2O + AppppA <-> 2 ADP in the cytosol. Bis(5'-Nucleosyl)-Tetraphosphatase (Symmetrical) (EC 3.6.1.41), encoded by bsed:DN745_18465 or nbl:GJV52_00660.
- ATP + ADP -> Phosphate + H+ + AppppA in the cytosol. ADP:ATP adenylyltransferase (EC 2.7.7.53), encoded by pfi:PFC_04760.
- 5'-Phosphoribosyl-4-carboxy-5-aminoimidazole -> H+ + 5-phosphoribosyl-5-carboxyaminoimidazole in the cytosol. 5-carboxyamino-1-(5-phospho-D-ribosyl)imidazole carboxymutase (EC 5.4.99.18), encoded by nbl:GJV52_11225.
- GDP + trdrd <-> dGDP + H2O + trdox in the cytosol. 2'-Deoxyguanosine 5'-diphosphate:oxidized-thioredoxin (EC 1.17.4.1), encoded by nbl:GJV52_12080 or nbl:GJV52_12070.
- ATP + dGDP <-> ADP + dGTP in the cytosol. Dgdp Phosphotransferase (EC 2.7.4.6), encoded by nbl:GJV52_10590.
- dGTP + H2O -> dGMP + PPi + 2 H+ in the cytosol. 2'-Deoxyguanosine 5'-triphosphate diphosphohydrolase (EC 3.6.1.-, 3.6.1.19), encoded by nbl:GJV52_00645 or gct:GC56T3_0826 or pbq:C3V37_07720.
- H2O + dGMP -> Deoxyguanosine + Phosphate in the cytosol. 2'-Deoxyguanosine 5'-monophosphate phosphohydrolase (EC 3.1.3.5), encoded by nbl:GJV52_12030 or vpn:A21D_00711 or laz:A8A57_03100 or mdv:C5Q96_06450.
- H2O + dGTP <-> Deoxyguanosine + H+ + Triphosphate in the cytosol. dGTP triphosphohydrolase (EC 3.1.5.1), encoded by nbl:GJV52_01905.
- ATP + Deoxyguanosine <-> ADP + H+ + dGMP in the cytosol. ATP:deoxyguanosine 5'-phosphotransferase (EC 2.7.1.113), encoded by nbl:GJV52_10655.
- ATP + H+ + dGMP <-> ADP + dGDP in the cytosol. Dgmp Phosphotransferase (EC 2.7.4.12, 2.7.4.8), encoded by btg:BTB_502p06140 or nbl:GJV52_08945.
- Phosphoenolpyruvate + H+ + dGDP <-> Pyruvate + dGTP in the cytosol. dATP:pyruvate O2-phosphotransferase (EC 2.7.1.40), encoded by nbl:GJV52_06215.
- GDP + Phosphoenolpyruvate + H+ <-> Pyruvate + GTP in the cytosol. GTP:pyruvate 2-O-phosphotransferase (EC 2.7.1.40), encoded by nbl:GJV52_06215.
- Phosphoenolpyruvate + H+ + dADP <-> Pyruvate + dATP in the cytosol. dATP:pyruvate 2-O-phosphotransferase (EC 2.7.1.40), encoded by nbl:GJV52_06215.
- ATP + dADP <-> dATP + ADP in the cytosol. Dadp Phosphotransferase (EC 2.7.4.6), encoded by nbl:GJV52_10590.
- ADP + trdrd <-> dADP + H2O + trdox in the cytosol. 2'-Deoxyadenosine 5'-diphosphate:oxidized-thioredoxin (EC 1.17.4.1), encoded by nbl:GJV52_12080 or nbl:GJV52_12070.
- ATP + H+ + dAMP <-> ADP + dADP in the cytosol. Atp:Damp Phosphotransferase (EC 2.7.4.11, 2.7.4.3), encoded by nbl:GJV52_01310.
- H2O + AMP -> Adenosine + Phosphate in the cytosol. 5'-Nucleotidase (EC 3.1.3.5), encoded by nbl:GJV52_12030 or vpn:A21D_00711 or laz:A8A57_03100 or mdv:C5Q96_06450.
- dAMP + H2O -> Deoxyadenosine + Phosphate in the cytosol. 2'-Deoxyadenosine 5'-monophosphate phosphohydrolase (EC 3.1.3.5), encoded by nbl:GJV52_12030 or vpn:A21D_00711 or laz:A8A57_03100 or mdv:C5Q96_06450.
- H2O + AMP <-> alpha-D-Ribose 5-phosphate + Adenine in the cytosol. Amp Phosphoribohydrolase (EC 3.2.2.4), encoded by bhud:A6A11_05585 or mec:Q7C_2179.
- Adenine + H2O + H+ <-> HYXN + NH3 in the cytosol. Adenine aminohydrolase (EC 3.5.4.2), encoded by acin:CBP34_04590 or nbl:GJV52_11630.
- PRPP + HYXN -> PPi + H+ + IMP in the cytosol. Hypoxanthine Phosphoribosyltransferase (EC 2.4.2.8), encoded by nbl:GJV52_07225.
- PRPP + Adenine -> PPi + AMP + H+ in the cytosol. ADENPRIBOSYLTRAN-RXN (EC 2.4.2.7, 2.4.2.8), encoded by syf:Synpcc7942_2454 or nbl:GJV52_08950 or nbl:GJV52_07225.
- ATP + IDP <-> ADP + ITP in the cytosol. ATP:IDP phosphotransferase (EC 2.7.4.6), encoded by nbl:GJV52_10590.
- H2O + ITP -> PPi + 2 H+ + IMP in the cytosol. Inosine 5'-triphosphate pyrophosphohydrolase (EC 3.6.1.-, 3.6.1.19, 3.6.1.8), encoded by nbl:GJV52_00645 or gct:GC56T3_0826 or pbq:C3V37_07720.
- ->. ATP:ADP phosphatransferase, encoded by nbl:GJV52_10590. Closed in the default model.
- ATP + GDP <-> ADP + GTP in the cytosol. Gdp Phosphotransferase (EC 2.7.4.6), encoded by nbl:GJV52_10590.
- dIDP + ATP <-> dITP + ADP in the cytosol. Atp:Didp Phosphotransferase (EC 2.7.4.6), encoded by nbl:GJV52_10590.
- dITP + H2O -> dIMP + PPi + 2 H+ in the cytosol. 2'-Deoxyinosine-5'-triphosphate pyrophosphohydrolase (EC 3.6.1.-, 3.6.1.19), encoded by nbl:GJV52_00645 or gct:GC56T3_0826 or pbq:C3V37_07720.
- 2',3'-Cyclic GMP + H2O <-> Gp + H+ in the cytosol. 2',3'-Cyclic GMP 3'-nucleotidohydrolase (EC 3.1.4.16), encoded by vpn:A21D_00711.
- H2O + Gp -> Phosphate + Guanosine in the cytosol. 3'-nucleotidase (GMP) (EC 3.1.3.6), encoded by vpn:A21D_00711.
- 2',3'-Cyclic AMP + H2O <-> 3'-AMP + H+ in the cytosol. 2',3'-Cyclic AMP 3'-nucleotidohydrolase (EC 3.1.4.16), encoded by vpn:A21D_00711.
- H2O + 3'-AMP -> Phosphate + Adenosine in the cytosol. 3'-Adenosine monophosphate phosphohydrolase (EC 3.1.3.6), encoded by vpn:A21D_00711.
- ADPribose + H2O -> AMP + 2 H+ + ribose-5-phosphate in the cytosol. Adp-Ribose Pyrophosphatase (EC 3.6.1.-, 3.6.1.13, 3.6.1.21), encoded by nbl:GJV52_12010.
- XAN + PRPP -> PPi + H+ + XMP in the cytosol. Xmp:Pyrophosphate Phosphoribosyltransferase (EC 2.4.2.22, 2.4.2.8), encoded by nbl:GJV52_07225 or smd:Smed_1386.
- 5-Hydroxy-2-oxo-4-ureido-2,5-dihydro-1H-imidazole-5-carboxylate + H+ -> Allantoin + CO2 in the cytosol. Allantoin Synthetase (EC 4.1.1.-), encoded by nbl:GJV52_01095.
- ATP + AMP + H+ <-> 2 ADP in the cytosol. Adenylokinase (EC 2.7.4.3), encoded by nbl:GJV52_01310.
- ATP + L-Aspartate + 5'-Phosphoribosyl-4-carboxy-5-aminoimidazole -> ADP + Phosphate + 2 H+ + SAICAR in the cytosol. Phosphoribosylaminoimidazole-Succinocarboxamide Synthetase (EC 6.3.2.6), encoded by nbl:GJV52_11875.
- Ureidoglycine + H2O -> Ureidoglycolate + NH3 in the cytosol. Ureidoglycine Aminohydrolase (EC 3.5.3.-, 3.5.3.26), encoded by rpi:Rpic_3617.
- ATP + GTP <-> AMP + 2 H+ + Guanosine 5'-triphosphate,3'-diphosphate in the cytosol. Gtp Diphosphokinase (EC 2.7.6.5), encoded by nbl:GJV52_03105 or nbl:GJV52_08935.
- Guanosine 5'-triphosphate,3'-diphosphate + H2O -> Guanosine 3',5'-bis(diphosphate) + Phosphate + H+ in the cytosol. Guanosine-5'-Triphosphate,3'-Diphosphate Pyrophosphatase (EC 3.6.1.11, 3.6.1.40), encoded by nbl:GJV52_10350 or tav:G4V39_10830 or tid:Thein_0147.
- H2O + Guanosine 3',5'-bis(diphosphate) -> PPi + GDP in the cytosol. Guanosine-3',5'-bis(diphosphate) 3'-pyrophosphohydrolase (EC 3.1.7.2), encoded by nbl:GJV52_08935.

Genes: sno:Snov_3279, nbl:GJV52_09725, trb:HB776_07385, taz:TREAZ_1731, rpt:Rpal_0824, mee:DA075_27050, pmob:HG718_01310, pgz:C2E15_16770, nbl:GJV52_09655, met:M446_5479, nbl:GJV52_08795, nbl:GJV52_10035, acin:CBP34_04590, nbl:GJV52_11630, nbl:GJV52_10350, tav:G4V39_10830, tid:Thein_0147, fsm:CCS41_04055, meye:TL18_04150, nbl:GJV52_01525, bhm:D558_2621, nbl:GJV52_05150, syf:Synpcc7942_2454, nbl:GJV52_08950, nbl:GJV52_07225, smd:Smed_1386, nbl:GJV52_05755, arp:NIES39_E02730, pser:ABRG53_0221, lfs:HFV01_24045, dfe:Dfer_0962, metu:GNH96_15220, lbo:LBWT_16550, nbl:GJV52_00645, gct:GC56T3_0826, pbq:C3V37_07720, nhl:Nhal_1696, prf:PeribacterA2_0184, gps:C427_1952, nbl:GJV52_10440, cad:Curi_c01370, nbl:GJV52_09715, pfi:PFC_04760, nbl:GJV52_00465, lsz:JCM16776_0247, nbl:GJV52_00170, nbl:GJV52_00310, nbl:GJV52_11225, nbl:GJV52_12080, nbl:GJV52_12070, nbl:GJV52_12030, vpn:A21D_00711, laz:A8A57_03100, mdv:C5Q96_06450, bhud:A6A11_05585, mec:Q7C_2179, nbl:GJV52_10590, nbl:GJV52_12010, nbl:GJV52_01095, nbl:GJV52_01310, btg:BTB_502p06140, nbl:GJV52_08945, nbl:GJV52_11875, rpi:Rpic_3617, nbl:GJV52_05290, nbl:GJV52_02900, bsed:DN745_18465, nbl:GJV52_00660, nue:C5F50_11475, nbl:GJV52_12230, nbl:GJV52_03105, nbl:GJV52_08935, nbl:GJV52_06215, nbl:GJV52_01905, nbl:GJV52_09640, nbl:GJV52_10655

Subsystem: Purine metabolism